Transport, extracellular in Oceaniovalibus guishaninsula JLT2003
Subsystem of EMBL GEMs Oceaniovalibus guishaninsula JLT2003, a genome-scale metabolic model of Oceaniovalibus guishaninsula JLT2003. It holds 21 reactions and 14 genes.
The model file names no subsystems; reactions are grouped by the subsystem or pathway that their identifiers have in BiGG, VMH, KEGG or MetaCyc, so a group may be only a fragment of its pathway.

1. Acetaldehyde reversible transport
   Acetaldehyde [extracellular space] <-> Acetaldehyde [cytosol]
   Genes: none (spontaneous)

2. N-acetylneuraminate proton symport
   N-Acetylneuraminate [extracellular space] + H+ [extracellular space] -> N-Acetylneuraminate [cytosol] + H+ [cytosol]

3. L alanine reversible transport via proton symport
   L-Alanine [extracellular space] + H+ [extracellular space] <-> L-Alanine [cytosol] + H+ [cytosol]
   Genes: WP_007426863.1

4. Alanine-Sodium symporter
   L-Alanine [extracellular space] + Sodium [extracellular space] -> L-Alanine [cytosol] + Sodium [cytosol]
   Genes: WP_007426863.1

5. D arabinose reversible transport
   D Arabinose [extracellular space] <-> D Arabinose [cytosol]

6. Benzoate transport (diffusion)
   Benzoate [extracellular space] <-> Benzoate [cytosol]
   Genes: none (spontaneous)

7. CO2 transporter via diffusion
   CO2 [extracellular space] <-> CO2 [cytosol]
   Genes: none (spontaneous)

8. Ethanolamine transport via diffusion  extracellular
   Ethanolamine [extracellular space] <-> Ethanolamine [cytosol]

9. Glycine reversible transport via proton symport
   Glycine [extracellular space] + H+ [extracellular space] <-> Glycine [cytosol] + H+ [cytosol]
   Genes: WP_007426863.1

10. H2O transport via diffusion
   H2O [extracellular space] <-> H2O [cytosol]
   Genes: none (spontaneous)

11. H2St
   Hydrogen sulfide [extracellular space] <-> Hydrogen sulfide [cytosol]
   Genes: none (spontaneous)

12. Potassium reversible transport  via proton symport
   H+ [extracellular space] + Potassium [extracellular space] -> H+ [cytosol] + Potassium [cytosol]
   Genes: WP_007426360.1 or WP_040610544.1 or (WP_040610544.1 and WP_040610565.1)

13. Sodium proton antiporter  HNA is 11
   Sodium [cytosol] + H+ [extracellular space] -> H+ [cytosol] + Sodium [extracellular space]
   Genes: WP_007426480.1 or WP_007426481.1 or WP_007426482.1 or WP_007426483.1 or WP_007426484.1 or WP_007426485.1 or WP_007427240.1

14. Ammonia reversible transport
   Ammonium [extracellular space] <-> Ammonium [cytosol]
   Genes: WP_007426500.1 (can also be spontaneous)

15. NO transport (diffusion)
   Nitric oxide [extracellular space] <-> Nitric oxide [cytosol]

16. O2 transport  diffusion
   O2 [extracellular space] <-> O2 [cytosol]
   Genes: none (spontaneous)

17. Pantothenate reversible transport via proton symport
   H+ [extracellular space] + (R)-Pantothenate [extracellular space] <-> H+ [cytosol] + (R)-Pantothenate [cytosol]

18. Pyridoxine transport via diffusion
   Pyridoxine [extracellular space] <-> Pyridoxine [cytosol]

19. SO4t4 2
   2 Sodium [extracellular space] + Sulfate [extracellular space] -> 2 Sodium [cytosol] + Sulfate [cytosol]
   Genes: WP_007427075.1

20. Spermidine transport out via proton antiport
   Spermidine [cytosol] + H+ [extracellular space] -> H+ [cytosol] + Spermidine [extracellular space]

21. Urea transport via facilitate diffusion
   Urea [extracellular space] <-> Urea [cytosol]
   Genes: WP_007427770.1

Genes: WP_007426863.1, WP_007426360.1, WP_040610544.1, WP_040610565.1, WP_007426480.1, WP_007426481.1, WP_007426482.1, WP_007426483.1, WP_007426484.1, WP_007426485.1, WP_007427240.1, WP_007426500.1, WP_007427075.1, WP_007427770.1